Dafachronic acid biosynthesis in Cercopithifilaria johnstoni

Class: Steroid hormone biosynthesis. Proteins placed by automatic annotation (unreviewed entries).

Member: cholesterol 7-desaturase (EC 1.14.19.21). Genes: CJOHNSTONI_LOCUS561 (A0A8J2LWC7)
  cholesterol + NADPH + O2 + H(+) = 7-dehydrocholesterol + NADP(+) + 2 H2O [RHEA:45024]
  cholesterol + NADH + O2 + H(+) = 7-dehydrocholesterol + NAD(+) + 2 H2O [RHEA:51644]
